# Butanoate metabolism - Olleya sp. Bg11-27
KEGG pathway oll00650
Organism: Olleya sp. Bg11-27 (Prokaryotes > Bacteria > Bacteroidota > Olleya)
Derived from the reference map by orthology, which does not show that the pathway is active here.
Class: Metabolism > Carbohydrate metabolism

## Reactions
Acetyl-CoA <=> Acetoacetyl-CoA. 2 Acetyl-CoA <=> CoA + Acetoacetyl-CoA (R00238, EC 2.3.1.9). Catalysed by acetyl-CoA C-acetyltransferase: CW732_11850.
(S)-3-Hydroxy-3-methylglutaryl-CoA => Acetoacetate + Acetyl-CoA. (S)-3-Hydroxy-3-methylglutaryl-CoA <=> Acetyl-CoA + Acetoacetate (R01360, EC 4.1.3.4). Catalysed by hydroxymethylglutaryl-CoA lyase: CW732_09310.
Succinate semialdehyde => Succinate. Succinate semialdehyde + NAD+ + H2O <=> Succinate + NADH + H+ (R00713, EC 1.2.1.16). Catalysed by succinate-semialdehyde dehydrogenase / glutarate-semialdehyde dehydrogenase: CW732_13300, CW732_16945.
Succinate semialdehyde => Succinate. Succinate semialdehyde + NADP+ + H2O <=> Succinate + NADPH + H+ (R00714, EC 1.2.1.16, 1.2.1.79). Catalysed by succinate-semialdehyde dehydrogenase / glutarate-semialdehyde dehydrogenase: CW732_13300, CW732_16945.
Acetoacetate <=> Acetoacetyl-CoA. Succinyl-CoA + Acetoacetate <=> Succinate + Acetoacetyl-CoA (R00410, EC 2.8.3.5). Catalysed by 3-oxoacid CoA-transferase subunit A: CW732_03545; 3-oxoacid CoA-transferase subunit B: CW732_03550.
Succinate <=> Fumarate. Quinone + Succinate <=> Hydroquinone + Fumarate (R02164, EC 1.3.5.1). Catalysed by succinate dehydrogenase flavoprotein subunit: sdhA (CW732_04485); succinate dehydrogenase iron-sulfur subunit: CW732_04490; succinate dehydrogenase cytochrome b subunit: CW732_04480.
Pyruvate => (S)-2-Acetolactate. (S)-2-Acetolactate + CO2 <=> 2 Pyruvate (R00226, EC 2.2.1.6). Catalysed by acetolactate synthase I/II/III large subunit: ilvB (CW732_02805); acetolactate synthase I/III small subunit: ilvN (CW732_02800).
Crotonoyl-CoA <=> (S)-3-Hydroxybutanoyl-CoA. (S)-3-Hydroxybutanoyl-CoA <=> Crotonoyl-CoA + H2O (R03026, EC 4.2.1.150). Catalysed by short-chain-enoyl-CoA hydratase: CW732_03700.
(S)-3-Hydroxybutanoyl-CoA <=> Acetoacetyl-CoA. (S)-3-Hydroxybutanoyl-CoA + NAD+ <=> Acetoacetyl-CoA + NADH + H+ (R01975, EC 1.1.1.35). Catalysed by 3-hydroxyacyl-CoA dehydrogenase: CW732_16585.
(S)-3-Hydroxybutanoyl-CoA <=> Acetoacetyl-CoA. (S)-3-Hydroxybutanoyl-CoA + NADP+ <=> Acetoacetyl-CoA + NADPH + H+ (R01976, EC 1.1.1.157). Catalysed by 3-hydroxybutyryl-CoA dehydrogenase: CW732_06820, CW732_10485.
Succinyl-CoA <=> Succinate. Succinyl-CoA + Acetate <=> Acetyl-CoA + Succinate (R10343, EC 2.8.3.18). Catalysed by succinyl-CoA:acetate CoA-transferase: CW732_04450.
